L-lysine degradation via saccharopine pathway in Galemys pyrenaicus

Class: Amino-acid degradation. Proteins placed by automatic annotation (unreviewed entries).

Sub-pathway: glutaryl-CoA from L-lysine
Step 1 of 6: saccharopine dehydrogenase (NAD(+), L-glutamate-forming) (EC 1.5.1.9); saccharopine dehydrogenase (NADP(+), L-lysine-forming) (EC 1.5.1.8). Genes: J0S82_004330 (A0A8J6DXY4)
  L-saccharopine + NAD(+) + H2O = (S)-2-amino-6-oxohexanoate + L-glutamate + NADH + H(+) [RHEA:24520]
  L-saccharopine + NADP(+) + H2O = L-lysine + 2-oxoglutarate + NADPH + H(+) [RHEA:19373]
Step 6 of 6: dihydrolipoyllysine-residue succinyltransferase (EC 2.3.1.61). Genes: J0S82_003241 (A0A8J6A9P7)
  N(6)-[(R)-dihydrolipoyl]-L-lysyl-[protein] + succinyl-CoA = N(6)-[(R)-S(8)-succinyldihydrolipoyl]-L-lysyl-[protein] + CoA [RHEA:15213]
